Target: Mfsd2a
Organism: Mus musculus (translated from human by orthology)
Identifier: Q9DA75
Protein name: Sodium-dependent lysophosphatidylcholine symporter 1

Regulation collected from pathway and interaction resources:
Ahr induces transcription of Mfsd2a [ExTRI, NTNU.Curated, TRRUST, DoRothEA confidence D; PMID 21736709]
Arnt (Aryl hydrocarbon receptor nuclear translocator) induces transcription of Mfsd2a [ExTRI, NTNU.Curated, TRRUST, DoRothEA confidence D; PMID 21736709]
Gcm1 (Chorion-specific transcription factor GCMa) induces transcription of Mfsd2a [ExTRI, NTNU.Curated, TRRUST, DoRothEA confidence D; PMID 20484742]
Trim28 (Transcription intermediary factor 1-beta) regulates transcription of Mfsd2a [PAZAR; PMID 17542650]